Molybdopterin biosynthesis in Aeromonas sobria

Class: Cofactor biosynthesis. Proteins placed by automatic annotation (unreviewed entries).

Member: molybdopterin synthase (EC 2.8.1.12). Genes: CJP16_07965 (A0A2N3J2F8)
  2 [molybdopterin-synthase sulfur-carrier protein]-C-terminal-Gly-aminoethanethioate + cyclic pyranopterin phosphate + H2O = molybdopterin + 2 [molybdopterin-synthase sulfur-carrier protein]-C-terminal Gly-Gly + 2 H(+) [RHEA:26333]
Member: molybdopterin adenylyltransferase (EC 2.7.7.75). Genes: CJP16_16855 (A0A2N3ISM1)
  molybdopterin + ATP + H(+) = adenylyl-molybdopterin + diphosphate [RHEA:31331]
Member: molybdopterin molybdotransferase (EC 2.10.1.1). Genes: CJP16_07995 (A0A2N3J2M5), CJP16_06035 (A0A2N3J543)
  adenylyl-molybdopterin + molybdate = Mo-molybdopterin + AMP + H(+) [RHEA:35047]
Member: GTP 3',8-cyclase (EC 4.1.99.22). Genes: moaA (CJP16_07910, A0A2N3J2E8)
  GTP + AH2 + S-adenosyl-L-methionine = (8S)-3',8-cyclo-7,8-dihydroguanosine 5'-triphosphate + 5'-deoxyadenosine + L-methionine + A + H(+) [RHEA:49576]
Member: cyclic pyranopterin monophosphate synthase (EC 4.6.1.17). Genes: moaC (CJP16_07955, A0A2N3J2E9)
  (8S)-3',8-cyclo-7,8-dihydroguanosine 5'-triphosphate = cyclic pyranopterin phosphate + diphosphate [RHEA:49580]
Other members. Genes: moaB (CJP16_07950, A0A1S2CRB4), CJP16_07960 (A0A2N3J2H0)
